NUP43
Organism: Homo sapiens

Predicted complexes listed under this subunit:
1. RBM26, NUP43, RAB3GAP2 [Havugimana2012]
2. HYKK, SMS, LAGE3, NUP43, TP53RK, GON7, OSGEP, DDX4, TPRKB, AMMECR1 [hu.MAP3]